One subsystem of 1241982.8 (emmamglass/ProbioticsAndWomensHealth), a genome-scale metabolic model of Chryseobacterium nakagawai: 14 reactions and 17 genes.
The model file names no subsystems; reactions are grouped by the subsystem or pathway that their identifiers have in BiGG, VMH, KEGG or MetaCyc, so a group may be only a fragment of its pathway.
Identifiers like cnk:EG343_20980 are KEGG genes, often of other species, which seem to stand in for this genome's matching genes.

reaction | equation | compartment | EC | gene rule | PMID
RXN-6321 | 5-Formyltetrahydrofolate + H+ => 5-10-Methenyltetrahydrofolate + H2O | cytosol | 2.1.2.10 | cnk:EG343_20980 or cnk:EG343_23300 | -
Methenyltetrahydrofolate Cyclohydrolase | H+ + 10-Formyltetrahydrofolate <=> H2O + 5-10-Methenyltetrahydrofolate | cytosol | 3.5.4.9 | cnk:EG343_12880 or pbk:Back11_04660 | -
Methylenetetrahydrofolate Dehydrogenase (Nadp+) | NADPH + 5-10-Methenyltetrahydrofolate <=> NADP + 5-10-Methylenetetrahydrofolate | cytosol | 1.5.1.5 | cnk:EG343_12880 or pbk:Back11_04660 | -
5-Methyltetrahydrofolate:Nad+ Oxidoreductase | 5-10-Methylenetetrahydrofolate + NADH + H+ <=> 5-Methyltetrahydrofolate + NAD | cytosol | 1.5.1.20 | cnk:EG343_16790 | -
5,10-methylenetetrahydrofolate reductase (FADH)-(NADP) | NADPH + H+ + 5-10-Methylenetetrahydrofolate <=> NADP + 5-Methyltetrahydrofolate | cytosol | 1.5.1.20 | cnk:EG343_16790 | -
N2-Formyl-N1-(5-phospho-D-ribosyl)glycinamide formyltransferase | 2 H+ + Tetrahydrofolate + N-Formyl-GAR <=> H2O + 5-10-Methenyltetrahydrofolate + GAR | cytosol | 2.1.2.2 | cnk:EG343_23555 | -
5-Formyltetrahydrofolate Cyclo-Ligase | ATP + 5-Formyltetrahydrofolate => ADP + Phosphate + 5-10-Methenyltetrahydrofolate | cytosol | 6.3.3.2 | thef:E1B22_06155 or lpil:LIP_0154 | -
10-Formyltetrahydrofolate:L-methionyl-tRNA N-formyltransferase | L-Methionyl-tRNA + 10-Formyltetrahydrofolate <=> N-Formylmethionyl-tRNA + H+ + Tetrahydrofolate | cytosol | 2.1.2.9 | fmr:Fuma_05598 or cnk:EG343_09410 or eat:EAT1b_2867 or thef:E1B22_08265 or esi:Exig_1926 | -
5,6,7,8-Tetrahydrofolate:Nadp+ Oxidoreductase | Folate + 2 NADPH + 2 H+ <=> 2 NADP + Tetrahydrofolate | cytosol | 1.5.1.3 | cnk:EG343_17655 or tmm:Tmari_1650 or elz:FCS00_12195 or oci:FEZ18_09775 | -
5,6,7,8-tetrahydrofolate:NADP+ oxidoreductase | NADP + Tetrahydrofolate <=> NADPH + H+ + Dihydrofolate | cytosol | 1.5.1.3 | cnk:EG343_17655 or tmm:Tmari_1650 or elz:FCS00_12195 or oci:FEZ18_09775 | -
Dihydrofolate:NAD+ oxidoreductase | Dihydrofolate + NAD <=> NADH + H+ + Folate | cytosol | 1.5.1.3 | cnk:EG343_17655 or tmm:Tmari_1650 or elz:FCS00_12195 or oci:FEZ18_09775 | -
5,6,7,8-Tetrahydrofolate:NAD+ oxidoreductase | 2 NAD + Tetrahydrofolate <=> 2 NADH + 2 H+ + Folate | cytosol | 1.5.1.3 | cnk:EG343_17655 or tmm:Tmari_1650 or elz:FCS00_12195 or oci:FEZ18_09775 | -
Dihydrofolate:NADP+ oxidoreductase | NADP + Dihydrofolate <=> NADPH + H+ + Folate | cytosol | 1.5.1.3 | cnk:EG343_17655 or tmm:Tmari_1650 or elz:FCS00_12195 or oci:FEZ18_09775 | -
5,6,7,8-Tetrahydrofolate:NAD+ oxidoreductase | NADH + H+ + Dihydrofolate <=> NAD + Tetrahydrofolate | cytosol | 1.5.1.3 | cnk:EG343_17655 or tmm:Tmari_1650 or elz:FCS00_12195 or oci:FEZ18_09775 | -

Subsystem: One carbon pool by folate